Organism: Endobacter medicaginis. Proteins placed by automatic annotation (unreviewed entries).

Sub-pathway: AMP from IMP
Step 1 of 2: adenylosuccinate synthase (EC 6.3.4.4). Genes: purA (FHR90_002143, A0A850NWC0)
  IMP + L-aspartate + GTP = N(6)-(1,2-dicarboxyethyl)-AMP + GDP + phosphate + 2 H(+) [RHEA:15753]
Step 2 of 2: adenylosuccinate lyase (EC 4.3.2.2). Genes: FHR90_001037 (A0A839V0Z7)
  N(6)-(1,2-dicarboxyethyl)-AMP = fumarate + AMP [RHEA:16853]
  (2S)-2-[5-amino-1-(5-phospho-beta-D-ribosyl)imidazole-4-carboxamido]succinate = 5-amino-1-(5-phospho-beta-D-ribosyl)imidazole-4-carboxamide + fumarate [RHEA:23920]

Pathway: AMP biosynthesis via de novo pathway (purine metabolism) in Endobacter medicaginis.
